LPS lipid A biosynthesis in Amycolatopsis echigonensis

Class: Bacterial outer membrane biogenesis. Proteins placed by automatic annotation (unreviewed entries).

Member: UDP-N-acetylglucosamine diphosphorylase (EC 2.7.7.23); glucosamine-1-phosphate N-acetyltransferase (EC 2.3.1.157). Genes: glmU (ATK30_5029, A0A2N3WJW8)
  N-acetyl-alpha-D-glucosamine 1-phosphate + UTP + H(+) = UDP-N-acetyl-alpha-D-glucosamine + diphosphate [RHEA:13509]
  alpha-D-glucosamine 1-phosphate + acetyl-CoA = N-acetyl-alpha-D-glucosamine 1-phosphate + CoA + H(+) [RHEA:13725]
